One subsystem of EMBL GEMs Balneola vulgaris DSM 17893, a genome-scale metabolic model of Balneola vulgaris DSM 17893: 5 reactions and 5 genes.
The model file names no subsystems; reactions are grouped by the subsystem or pathway that their identifiers have in BiGG, VMH, KEGG or MetaCyc, so a group may be only a fragment of its pathway.

1. Acyl Carrier Protein Synthase, EC 3.6.1.-
   Coenzyme A + H2O -> 2 H+ + Pantetheine 4'-phosphate + Adenosine 3',5'-bisphosphate  (cytosol)
   Genes: WP_018127195.1

2. Phosphopantothenate-cysteine ligase, EC 6.3.2.5
   D-4'-Phosphopantothenate + CTP + L-Cysteine -> N-((R)-4-Phosphopantothenoyl)-L-cysteine + CDP + H+ + Phosphate  (cytosol)
   Genes: WP_018127861.1

3. Oxygen Independent coproporphyrinogen-III oxidase
   2 S-Adenosyl-L-methionine + Coproporphyrinogen III + 2 Nicotinamide adenine dinucleotide phosphate - reduced + 2 Ferredoxin (oxidized form 4:2) -> 2 CO2 + 2 5'-Deoxyadenosine + 2 H+ + 2 L-Methionine + 2 Nicotinamide adenine dinucleotide phosphate + Protoporphyrinogen IX + 2 Ferredoxin (reduced form 4:2)  (cytosol)
   Genes: WP_026167329.1

4. 2C-methyl-D-erythritol 2,4 cyclodiphosphate dehydratase
   2-C-methyl-D-erythritol 2,4-cyclodiphosphate + H+ + Ferredoxin (reduced form 4:2) -> 1-hydroxy-2-methyl-2-(E)-butenyl 4-diphosphate + H2O + Ferredoxin (oxidized form 4:2)  (cytosol)
   Genes: WP_018126191.1

5. Protoporphyrinogen oxidase (anaerobic, FAD)
   3 Flavin adenine dinucleotide oxidized + Protoporphyrinogen IX -> 3 Flavin adenine dinucleotide reduced + Protoporphyrin  (cytosol)
   Genes: WP_018127591.1

Subsystem: Vitamins and Cofactor Biosynthesis